One subsystem of Gut microbiome atlas model msp_1656, a genome-scale metabolic model of unclassified Lachnospiraceae (metagenomic species pangenome msp_1656): 4 reactions.
The model file names no subsystems; reactions are grouped by the subsystem or pathway that their identifiers have in BiGG, VMH, KEGG or MetaCyc, so a group may be only a fragment of its pathway.

- ATP + Propionyl-CoA + H2CO3 => ADP + Phosphate + H+ + D-methylmalonyl-CoA in the cytosol. Propanoyl-CoA:carbon-dioxide ligase (ADP-forming) (EC 6.4.1.3), no gene assigned.
- FADH2 + Dimethylacryloyl-CoA => FAD + Isovaleryl-CoA in the cytosol. 3-Methylbutanoyl-CoA:(acceptor) 2,3-oxidoreductase (EC 1.3.99.3, 1.3.99.10), no gene assigned.
- 2-Oxoglutarate + L-3-Amino-isobutyrate <=> L-Glutamate + 3-Oxo-2-methylpropanoate in the cytosol. L-3-Amino-isobutanoate:2-oxoglutarate aminotransferase (EC 2.6.1.22), no gene assigned.
- H2O + NAD + 3-Oxo-2-methylpropanoate => NADH + 2 H+ + Methylmalonate in the cytosol. (S)-Methylmalonate semialdehyde:NAD+ oxidoreductase (EC 1.2.1.3), no gene assigned.

Subsystem: Valine, leucine and isoleucine degradation